Pentose and glucuronate interconversion in Cellulomonas humilata

Class: Carbohydrate metabolism. Proteins placed by automatic annotation (unreviewed entries).

Member: glucuronate isomerase (EC 5.3.1.12). Genes: uxaC (HP550_01780, A0A7Y6A036), uxaC (HP550_11155, A0A7Y6A2Q2)
  D-glucuronate = D-fructuronate [RHEA:13049]
